Organism: Georgenia muralis. Proteins placed by automatic annotation (unreviewed entries).

Member. Genes: EDD32_3044 (A0A3N4Z8B5)
  1,2-di-(9Z-octadecenoyl)-sn-glycero-3-cytidine-5'-diphosphate + 1D-myo-inositol 3-phosphate = 1,2-di-(9Z-octadecenoyl)-sn-glycero-3-phospho-(1D-myo-inositol-3-phosphate) + CMP + H(+) [RHEA:61216]
  a CDP-1,2-diacyl-sn-glycerol + 1D-myo-inositol 3-phosphate = a 1,2-diacyl-sn-glycero-3-phospho-(1D-myo-inositol-3-phosphate) + CMP + H(+) [RHEA:60504]

Pathway: phosphatidylinositol phosphate biosynthesis (phospholipid metabolism) in Georgenia muralis.
